A KEGG organism pathway
Organism: Hydrogenophilus thermoluteolus (Prokaryotes > Bacteria > other Pseudomonadota > Hydrogenophilus)
Projected from a reference pathway through KEGG orthologs, so not all of it need apply to this organism.

[Reaction sequence 1]
1. Palmitoyl-CoA => trans-Hexadec-2-enoyl-CoA. Palmitoyl-CoA + FAD <=> trans-Hexadec-2-enoyl-CoA + FADH2 (R01279, EC 1.3.99.-). Catalysed by acyl-CoA dehydrogenase: HPTL_0940.
2. trans-Hexadec-2-enoyl-CoA <=> (S)-3-Hydroxyhexadecanoyl-CoA. (S)-3-Hydroxyhexadecanoyl-CoA <=> trans-Hexadec-2-enoyl-CoA + H2O (R04738, EC 4.2.1.17). Catalysed by enoyl-CoA hydratase: HPTL_1333.
3. (S)-3-Hydroxyhexadecanoyl-CoA <=> 3-Oxopalmitoyl-CoA. (S)-3-Hydroxyhexadecanoyl-CoA + NAD+ <=> 3-Oxopalmitoyl-CoA + NADH + H+ (R04737, EC 1.1.1.35). Catalysed by 3-hydroxyacyl-CoA dehydrogenase: HPTL_0998.
4. 3-Oxopalmitoyl-CoA <=> Tetradecanoyl-CoA + Acetyl-CoA. Tetradecanoyl-CoA + Acetyl-CoA <=> CoA + 3-Oxopalmitoyl-CoA (R03991, EC 2.3.1.16). Catalysed by acetyl-CoA acyltransferase: HPTL_0999.
5. Tetradecanoyl-CoA => trans-Tetradec-2-enoyl-CoA. Tetradecanoyl-CoA + FAD <=> trans-Tetradec-2-enoyl-CoA + FADH2 (R03990, EC 1.3.99.-). Catalysed by acyl-CoA dehydrogenase: HPTL_0940.
6. trans-Tetradec-2-enoyl-CoA <=> (S)-3-Hydroxytetradecanoyl-CoA. (S)-3-Hydroxytetradecanoyl-CoA <=> trans-Tetradec-2-enoyl-CoA + H2O (R04740, EC 4.2.1.17). Catalysed by enoyl-CoA hydratase: HPTL_1333.
7. (S)-3-Hydroxytetradecanoyl-CoA <=> 3-Oxotetradecanoyl-CoA. (S)-3-Hydroxytetradecanoyl-CoA + NAD+ <=> 3-Oxotetradecanoyl-CoA + NADH (R04739, EC 1.1.1.35). Catalysed by 3-hydroxyacyl-CoA dehydrogenase: HPTL_0998.
8. 3-Oxotetradecanoyl-CoA <=> Lauroyl-CoA + Acetyl-CoA. Lauroyl-CoA + Acetyl-CoA <=> CoA + 3-Oxotetradecanoyl-CoA (R03858, EC 2.3.1.16). Catalysed by acetyl-CoA acyltransferase: HPTL_0999.
9. Lauroyl-CoA => 2-trans-Dodecenoyl-CoA. Lauroyl-CoA + FAD <=> 2-trans-Dodecenoyl-CoA + FADH2 (R03857, EC 1.3.99.-). Catalysed by acyl-CoA dehydrogenase: HPTL_0940.
10. 2-trans-Dodecenoyl-CoA <=> (S)-3-Hydroxydodecanoyl-CoA. (S)-3-Hydroxydodecanoyl-CoA <=> 2-trans-Dodecenoyl-CoA + H2O (R04170, EC 4.2.1.17). Catalysed by enoyl-CoA hydratase: HPTL_1333.
11. (S)-3-Hydroxydodecanoyl-CoA <=> 3-Oxododecanoyl-CoA. (S)-3-Hydroxydodecanoyl-CoA + NAD+ <=> 3-Oxododecanoyl-CoA + NADH + H+ (R04741, EC 1.1.1.35). Catalysed by 3-hydroxyacyl-CoA dehydrogenase: HPTL_0998.
12. 3-Oxododecanoyl-CoA <=> Decanoyl-CoA + Acetyl-CoA. Decanoyl-CoA + Acetyl-CoA <=> CoA + 3-Oxododecanoyl-CoA (R04742, EC 2.3.1.16). Catalysed by acetyl-CoA acyltransferase: HPTL_0999.
13. Decanoyl-CoA => trans-Dec-2-enoyl-CoA. Decanoyl-CoA + FAD <=> trans-Dec-2-enoyl-CoA + FADH2 (R04754, EC 1.3.99.-). Catalysed by acyl-CoA dehydrogenase: HPTL_0940.
14. trans-Dec-2-enoyl-CoA <=> (S)-Hydroxydecanoyl-CoA. (S)-Hydroxydecanoyl-CoA <=> trans-Dec-2-enoyl-CoA + H2O (R04744, EC 4.2.1.17). Catalysed by enoyl-CoA hydratase: HPTL_1333.
15. (S)-Hydroxydecanoyl-CoA <=> 3-Oxodecanoyl-CoA. (S)-Hydroxydecanoyl-CoA + NAD+ <=> 3-Oxodecanoyl-CoA + NADH + H+ (R04743, EC 1.1.1.35). Catalysed by 3-hydroxyacyl-CoA dehydrogenase: HPTL_0998.
16. 3-Oxodecanoyl-CoA <=> Octanoyl-CoA + Acetyl-CoA. Octanoyl-CoA + Acetyl-CoA <=> CoA + 3-Oxodecanoyl-CoA (R03778, EC 2.3.1.16). Catalysed by acetyl-CoA acyltransferase: HPTL_0999.
17. Octanoyl-CoA => trans-Oct-2-enoyl-CoA. Octanoyl-CoA + FAD <=> trans-Oct-2-enoyl-CoA + FADH2 (R03777, EC 1.3.99.-). Catalysed by acyl-CoA dehydrogenase: HPTL_0940.
18. trans-Oct-2-enoyl-CoA <=> (S)-3-Hydroxyoctanoyl-CoA. (S)-3-Hydroxyoctanoyl-CoA <=> trans-Oct-2-enoyl-CoA + H2O (R04746, EC 4.2.1.17). Catalysed by enoyl-CoA hydratase: HPTL_1333.
19. (S)-3-Hydroxyoctanoyl-CoA <=> 3-Oxooctanoyl-CoA. (S)-3-Hydroxyoctanoyl-CoA + NAD+ <=> 3-Oxooctanoyl-CoA + NADH + H+ (R04745, EC 1.1.1.35). Catalysed by 3-hydroxyacyl-CoA dehydrogenase: HPTL_0998.
20. 3-Oxooctanoyl-CoA <=> Hexanoyl-CoA + Acetyl-CoA. Hexanoyl-CoA + Acetyl-CoA <=> CoA + 3-Oxooctanoyl-CoA (R04747, EC 2.3.1.16). Catalysed by acetyl-CoA acyltransferase: HPTL_0999.
21. Hexanoyl-CoA => trans-Hex-2-enoyl-CoA. Hexanoyl-CoA + FAD <=> trans-Hex-2-enoyl-CoA + FADH2 (R04751, EC 1.3.8.1, 1.3.99.-). Catalysed by butyryl-CoA dehydrogenase: HPTL_0269; acyl-CoA dehydrogenase: HPTL_0940.
22. trans-Hex-2-enoyl-CoA <=> (S)-Hydroxyhexanoyl-CoA. (S)-Hydroxyhexanoyl-CoA <=> trans-Hex-2-enoyl-CoA + H2O (R04749, EC 4.2.1.17). Catalysed by enoyl-CoA hydratase: HPTL_1333.
23. (S)-Hydroxyhexanoyl-CoA <=> 3-Oxohexanoyl-CoA. (S)-Hydroxyhexanoyl-CoA + NAD+ <=> 3-Oxohexanoyl-CoA + NADH + H+ (R04748, EC 1.1.1.35). Catalysed by 3-hydroxyacyl-CoA dehydrogenase: HPTL_0998.
24. 3-Oxohexanoyl-CoA <=> Butanoyl-CoA + Acetyl-CoA. Acetyl-CoA + Butanoyl-CoA <=> CoA + 3-Oxohexanoyl-CoA (R01177, EC 2.3.1.16, 2.3.1.9). Catalysed by acetyl-CoA C-acetyltransferase: HPTL_0267, HPTL_0484; acetyl-CoA acyltransferase: HPTL_0999.
25. Butanoyl-CoA => Crotonoyl-CoA. Butanoyl-CoA + FAD <=> FADH2 + Crotonoyl-CoA (R01175, EC 1.3.8.1, 1.3.99.-). Catalysed by butyryl-CoA dehydrogenase: HPTL_0269; acyl-CoA dehydrogenase: HPTL_0940.
26. Crotonoyl-CoA <=> (S)-3-Hydroxybutanoyl-CoA. (S)-3-Hydroxybutanoyl-CoA <=> Crotonoyl-CoA + H2O (R03026, EC 4.2.1.17). Catalysed by enoyl-CoA hydratase: HPTL_1333.
27. (S)-3-Hydroxybutanoyl-CoA <=> Acetoacetyl-CoA. (S)-3-Hydroxybutanoyl-CoA + NAD+ <=> Acetoacetyl-CoA + NADH + H+ (R01975, EC 1.1.1.35). Catalysed by 3-hydroxyacyl-CoA dehydrogenase: HPTL_0998.
28. Acetoacetyl-CoA <=> Acetyl-CoA. 2 Acetyl-CoA <=> CoA + Acetoacetyl-CoA (R00238, EC 2.3.1.16, 2.3.1.9). Catalysed by acetyl-CoA C-acetyltransferase: HPTL_0267, HPTL_0484; acetyl-CoA acyltransferase: HPTL_0999.

[Further reactions]
Hexadecanoic acid <=> Palmitoyl-CoA. ATP + Hexadecanoic acid + CoA <=> AMP + Palmitoyl-CoA + Diphosphate (R01280, EC 6.2.1.3). Catalysed by long-chain-fatty-acid---CoA ligase: HPTL_0229, HPTL_0704.
Glutaryl-CoA => Crotonoyl-CoA. Glutaryl-CoA + FAD <=> FADH2 + Crotonoyl-CoA + CO2 (R02487, EC 1.3.8.6). Catalysed by glutaryl-CoA dehydrogenase: HPTL_1853.

This pathway is Fatty acid degradation - Hydrogenophilus thermoluteolus.
KEGG pathway htl00071
Class: Metabolism > Lipid metabolism

[Modules complete in this genome]
beta-Oxidation, acyl-CoA synthesis (M00086)
beta-Oxidation (M00087)
